# RNA biosynthesis > transcriptional regulation > Homeobox  transcription factor superfamily > transcription factor (WOX)

Organism: Selaginella moellendorffii
Source: MapMan bin assignment (PLAZA 5.0)

Genes assigned to this bin (8):
- SMO361G0035
- SMO356G0190
- SMO169G0054
- SMO351G0338
- SMO351G0028
- SMO351G0383
- SMO239G0078
- SMO361G0372

Identifier: 15.5.3.6
Parent bin: RNA biosynthesis > transcriptional regulation > Homeobox  transcription factor superfamily
